Pentose phosphate pathway in Alcaligenes faecalis ZD02
Subsystem of AGORA2 Alcaligenes faecalis ZD02, a genome-scale metabolic model of Alcaligenes faecalis ZD02, version 2.01. It holds 7 reactions and 6 genes.

1. Sedoheptulose 1,7-bisphosphate D-glyceraldehyde-3-phosphate-lyase (FBA3), EC 4.1.2.13
   Sedoheptulose 1,7-bisphosphate <-> Dihydroxyacetone phosphate + D-Erythrose 4-phosphate  (cytosol)
   Genes: Alcaligenes_faecalis_ZD02__.RAST.CDS.1401
   MetaNetX MNXR2186

2. Transaldolase (TALA), EC 2.2.1.2
   Glyceraldehyde 3-phosphate + Sedoheptulose 7-phosphate <-> D-Erythrose 4-phosphate + D-Fructose 6-phosphate  (cytosol)
   Genes: Alcaligenes_faecalis_ZD02__.RAST.CDS.1256
   KEGG R01827; MetaNetX MNXR104715

3. Transketolase (TKT2), EC 2.2.1.1
   D-Erythrose 4-phosphate + D-xylulose 5-phosphate(2-) <-> D-Fructose 6-phosphate + Glyceraldehyde 3-phosphate  (cytosol)
   Genes: Alcaligenes_faecalis_ZD02__.RAST.CDS.1408
   KEGG R01830; MetaNetX MNXR104869

4. Transketolase (TKT1), EC 2.2.1.1
   alpha-D-Ribose 5-phosphate + D-xylulose 5-phosphate(2-) <-> Glyceraldehyde 3-phosphate + Sedoheptulose 7-phosphate  (cytosol)
   Genes: Alcaligenes_faecalis_ZD02__.RAST.CDS.1408
   MetaNetX MNXR104868

5. Phosphoribosylpyrophosphate Synthetase (PRPPS), EC 2.7.6.1
   ATP + alpha-D-Ribose 5-phosphate <-> AMP + H+ + 5-Phospho-alpha-D-ribose 1-diphosphate  (cytosol)
   Genes: Alcaligenes_faecalis_ZD02__.RAST.CDS.1545
   MetaNetX MNXR103215

6. Ribose-5-Phosphate Isomerase (RPI), EC 5.3.1.6
   alpha-D-Ribose 5-phosphate <-> D-ribulose 5-phosphate(2-)  (cytosol)
   Genes: Alcaligenes_faecalis_ZD02__.RAST.CDS.1006
   MetaNetX MNXR104084

7. Ribulose 5-Phosphate 3-Epimerase (RPE), EC 5.1.3.1
   D-ribulose 5-phosphate(2-) <-> D-xylulose 5-phosphate(2-)  (cytosol)
   Genes: Alcaligenes_faecalis_ZD02__.RAST.CDS.1869
   KEGG R01529; MetaNetX MNXR104083